MapMan bin: Solute transport > channels > MIP family > Nodulin-26-like intrinsic protein (NIP)
Species: Solanum tuberosum
Database: MapMan bin assignment (PLAZA 5.0)
Identifier: 24.3.1.1
Parent bin: Solute transport > channels > MIP family

Genes assigned to this bin (10):
- LOC102587060 (probable aquaporin NIP7-1)
- PGSC0003DMG402013710
- LOC102585910 (probable aquaporin NIP-type)
- LOC102595690 (probable aquaporin NIP-type)
- LOC102581997 (aquaporin NIP1-1-like)
- LOC102599870 (aquaporin NIP6-1)
- LOC102595163 (nodulin-26-like)
- LOC102596712 (nodulin-26-like)
- PGSC0003DMG400005803
- LOC102591600 (aquaporin NIP1-1-like)
